A KEGG organism pathway
Organism: Methanoculleus bourgensis MAB1 (Prokaryotes > Archaea > Methanobacteriota > Methanoculleus)
Derived from the reference map by orthology, which does not show that the pathway is active here.

Reactions:
  Carbamoyl phosphate => Carbamate. ATP + Carbamate <=> ADP + Carbamoyl phosphate (R01395, EC 2.7.2.2). Catalysed by carbamate kinase: cpkA (MMAB1_0174).
  Ammonia => L-Glutamine. ATP + L-Glutamate + Ammonia <=> ADP + Orthophosphate + L-Glutamine (R00253, EC 6.3.1.2). Catalysed by glutamine synthetase: MMAB1_1709, glnA (MMAB1_2000), glnA (MMAB1_3208).
  CO2 => HCO3-. HCO3- + H+ <=> CO2 + H2O (R10092, EC 4.2.1.1). Catalysed by carbonic anhydrase: MMAB1_2474; carbonic anhydrase: conserved hypothetical protein (MMAB1_0972).
  Hydroxylamine => Ammonia. Ammonia + NAD+ + H2O <=> Hydroxylamine + NADH + H+ (R00143, EC 1.7.99.1). Catalysed by hydroxylamine reductase: MMAB1_1040, hcp (MMAB1_1050).

Name of this pathway: Nitrogen metabolism - Methanoculleus bourgensis MAB1
KEGG pathway mema00910
Class: Metabolism > Energy metabolism
